EMBL GEMs Shewanella sediminis HAW EB3: Cell Envelope Biosynthesis
Organism: Shewanella sediminis HAW EB3
116 reactions and 53 genes.
The model file names no subsystems; reactions are grouped by the subsystem or pathway that their identifiers have in BiGG, VMH, KEGG or MetaCyc, so a group may be only a fragment of its pathway.

1. 3-oxoacyl-[acyl-carrier-protein] reductase (n-C4:0) (3OAR40), EC 1.1.1.100
   Acetoacetyl-ACP + H+ + NADPH <=> (3R)-3-Hydroxyacyl-[acyl-carrier protein] + NADP+  (cytosol)
   Genes: WP_012141826.1 or WP_012141954.1 or WP_012142527.1 or WP_012142923.1 or WP_012142962.1

2. 3-hydroxyacyl-[acyl-carrier-protein] dehydratase (n-C4:0) (3HAD40), EC 4.2.1.58
   (3R)-3-Hydroxyacyl-[acyl-carrier protein] => But-2-enoyl-[acyl-carrier protein] + H2O  (cytosol)
   Genes: WP_012142810.1 or WP_012143484.1

3. Enoyl-[acyl-carrier-protein] reductase (NADH) (n-C4:0) (EAR40x), EC 2.3.1.-
   But-2-enoyl-[acyl-carrier protein] + H+ + NADH => Butyryl-ACP (n-C4:0ACP) + NAD+  (cytosol)

4. 3-oxoacyl-[acyl-carrier-protein] synthase (n-C6:0) (3OAS60), EC 2.3.1.86
   Butyryl-ACP (n-C4:0ACP) + H+ + Malonyl-[acyl-carrier protein] => 3-Oxohexanoyl-[acyl-carrier protein] + Acyl carrier protein + CO2  (cytosol)
   Genes: WP_012004449.1 or WP_012004452.1 or WP_012141991.1 or WP_012142105.1 or WP_041422167.1

5. 3-oxoacyl-[acyl-carrier-protein] reductase (n-C6:0) (3OAR60), EC 2.3.1.86
   3-Oxohexanoyl-[acyl-carrier protein] + H+ + NADPH <=> (R)-3-Hydroxyhexanoyl-[acyl-carrier protein] + NADP+  (cytosol)
   Genes: WP_012141826.1 or WP_012141954.1 or WP_012142527.1 or WP_012142923.1 or WP_012142962.1

6. 3-hydroxyacyl-[acyl-carrier-protein] dehydratase (n-C6:0) (3HAD60), EC 4.2.1.59
   (R)-3-Hydroxyhexanoyl-[acyl-carrier protein] => H2O + Trans-Hex-2-enoyl-[acyl-carrier protein]  (cytosol)
   Genes: WP_012142810.1 or WP_012143484.1

7. Enoyl-[acyl-carrier-protein] reductase (NADH) (n-C6:0) (EAR60x), EC 2.3.1.-
   H+ + NADH + Trans-Hex-2-enoyl-[acyl-carrier protein] => Hexanoyl-ACP (n-C6:0ACP) + NAD+  (cytosol)

8. 3-oxoacyl-[acyl-carrier-protein] synthase (n-C8:0) (3OAS80), EC 2.3.1.86
   H+ + Hexanoyl-ACP (n-C6:0ACP) + Malonyl-[acyl-carrier protein] => 3-Oxooctanoyl-[acyl-carrier protein] + Acyl carrier protein + CO2  (cytosol)
   Genes: WP_012004449.1 or WP_012004452.1 or WP_012141991.1 or WP_012142105.1 or WP_041422167.1

9. 3-oxoacyl-[acyl-carrier-protein] reductase (n-C8:0) (3OAR80), EC 2.3.1.86
   3-Oxooctanoyl-[acyl-carrier protein] + H+ + NADPH <=> (R)-3-Hydroxyoctanoyl-[acyl-carrier protein] + NADP+  (cytosol)
   Genes: WP_012141826.1 or WP_012141954.1 or WP_012142527.1 or WP_012142923.1 or WP_012142962.1

10. 3-hydroxyacyl-[acyl-carrier-protein] dehydratase (n-C8:0) (3HAD80), EC 4.2.1.59
   (R)-3-Hydroxyoctanoyl-[acyl-carrier protein] => H2O + Trans-Oct-2-enoyl-[acyl-carrier protein]  (cytosol)
   Genes: WP_012142810.1 or WP_012143484.1

11. Enoyl-[acyl-carrier-protein] reductase (NADPH) (n-C8:0) (EAR80y), EC 2.3.1.86
   H+ + NADPH + Trans-Oct-2-enoyl-[acyl-carrier protein] => NADP+ + Octanoyl-ACP (n-C8:0ACP)  (cytosol)

12. 3-oxoacyl-[acyl-carrier-protein] synthase (n-C10:0) (3OAS100), EC 2.3.1.86
   H+ + Malonyl-[acyl-carrier protein] + Octanoyl-ACP (n-C8:0ACP) => 3-Oxodecanoyl-[acyl-carrier protein] + Acyl carrier protein + CO2  (cytosol)
   Genes: WP_012004449.1 or WP_012004452.1 or WP_012141991.1 or WP_012142105.1 or WP_041422167.1

13. 3-oxoacyl-[acyl-carrier-protein] reductase (n-C10:0) (3OAR100), EC 2.3.1.86
   3-Oxodecanoyl-[acyl-carrier protein] + H+ + NADPH <=> (R)-3-Hydroxydecanoyl-[acyl-carrier protein] + NADP+  (cytosol)
   Genes: WP_012141826.1 or WP_012141954.1 or WP_012142527.1 or WP_012142923.1 or WP_012142962.1

14. 3-hydroxyacyl-[acyl-carrier-protein] dehydratase (n-C10:0) (3HAD100), EC 4.2.1.59
   (R)-3-Hydroxydecanoyl-[acyl-carrier protein] => H2O + Trans-Dec-2-enoyl-[acyl-carrier protein]  (cytosol)
   Genes: WP_012142810.1 or WP_012143484.1

15. Trans-2-decenoyl-ACP isomerase (T2DECAI)
   Trans-Dec-2-enoyl-[acyl-carrier protein] <=> Cis-dec-3-enoyl-[acyl-carrier protein] (n-C10:1)  (cytosol)
   Genes: WP_012142810.1

16. 3-oxoacyl-[acyl-carrier-protein] synthase (n-C12:1) (3OAS121), EC 2.3.1.41
   Cis-dec-3-enoyl-[acyl-carrier protein] (n-C10:1) + H+ + Malonyl-[acyl-carrier protein] => 3-oxo-cis-dodec-5-enoyl-[acyl-carrier protein] + Acyl carrier protein + CO2  (cytosol)
   Genes: WP_012004449.1 or WP_012004452.1 or WP_012141991.1 or WP_012142105.1

17. 3-oxoacyl-[acyl-carrier-protein] reductase (n-C12:1) (3OAR121), EC 1.1.1.100
   3-oxo-cis-dodec-5-enoyl-[acyl-carrier protein] + H+ + NADPH => (R)-3-hydroxy-cis-dodec-5-enoyl-[acyl-carrier protein] + NADP+  (cytosol)
   Genes: WP_012141826.1 or WP_012141954.1 or WP_012142527.1 or WP_012142923.1 or WP_012142962.1

18. 3-hydroxyacyl-[acyl-carrier-protein] dehydratase (n-C12:1) (3HAD121), EC 4.2.1.61
   (R)-3-hydroxy-cis-dodec-5-enoyl-[acyl-carrier protein] => H2O + Trans-3-cis-5-dodecenoyl-[acyl-carrier protein]  (cytosol)
   Genes: WP_012142810.1 or WP_012143484.1

19. Enoyl-[acyl-carrier-protein] reductase (NADH) (n-C12:1) (EAR121x), EC 1.3.1.9
   H+ + NADH + Trans-3-cis-5-dodecenoyl-[acyl-carrier protein] => Cis-dodec-5-enoyl-[acyl-carrier protein] (n-C12:1) + NAD+  (cytosol)

20. 3-oxoacyl-[acyl-carrier-protein] synthase (n-C14:1) (3OAS141), EC 2.3.1.41
   Cis-dodec-5-enoyl-[acyl-carrier protein] (n-C12:1) + H+ + Malonyl-[acyl-carrier protein] => 3-oxo-cis-myristol-7-eoyl-[acyl-carrier protein] + Acyl carrier protein + CO2  (cytosol)
   Genes: WP_012004449.1 or WP_012004452.1 or WP_012141991.1 or WP_012142105.1

21. 3-oxoacyl-[acyl-carrier-protein] reductase (n-C14:1) (3OAR141), EC 1.1.1.100
   3-oxo-cis-myristol-7-eoyl-[acyl-carrier protein] + H+ + NADPH => (R)-3-hydroxy-cis-myristol-7-eoyl-[acyl-carrier protein] + NADP+  (cytosol)
   Genes: WP_012141826.1 or WP_012141954.1 or WP_012142527.1 or WP_012142923.1 or WP_012142962.1

22. 3-hydroxyacyl-[acyl-carrier-protein] dehydratase (n-C14:1) (3HAD141), EC 4.2.1.61
   (R)-3-hydroxy-cis-myristol-7-eoyl-[acyl-carrier protein] => H2O + Trans-3-cis-7-myristoleoyl-[acyl-carrier protein]  (cytosol)
   Genes: WP_012142810.1 or WP_012143484.1

23. Enoyl-[acyl-carrier-protein] reductase (NADPH) (n-C14:1) (EAR141y), EC 1.3.1.10
   H+ + NADPH + Trans-3-cis-7-myristoleoyl-[acyl-carrier protein] => NADP+ + Cis-tetradec-7-enoyl-[acyl-carrier protein] (n-C14:1)  (cytosol)

24. 3-oxoacyl-[acyl-carrier-protein] synthase (n-C16:1) (3OAS161), EC 2.3.1.41
   H+ + Malonyl-[acyl-carrier protein] + Cis-tetradec-7-enoyl-[acyl-carrier protein] (n-C14:1) => 3-oxo-cis-palm-9-eoyl-[acyl-carrier protein] + Acyl carrier protein + CO2  (cytosol)
   Genes: WP_012004449.1 or WP_012004452.1 or WP_012141991.1 or WP_012142105.1

25. 3-oxoacyl-[acyl-carrier-protein] reductase (n-C16:1) (3OAR161), EC 1.1.1.100
   3-oxo-cis-palm-9-eoyl-[acyl-carrier protein] + H+ + NADPH => (R)-3-hydroxy-cis-palm-9-eoyl-[acyl-carrier protein] + NADP+  (cytosol)
   Genes: WP_012141826.1 or WP_012141954.1 or WP_012142527.1 or WP_012142923.1 or WP_012142962.1

26. 3-hydroxyacyl-[acyl-carrier-protein] dehydratase (n-C16:1) (3HAD161), EC 4.2.1.61
   (R)-3-hydroxy-cis-palm-9-eoyl-[acyl-carrier protein] => H2O + Trans-3-cis-9-palmitoleoyl-[acyl-carrier protein]  (cytosol)
   Genes: WP_012142810.1 or WP_012143484.1

27. Enoyl-[acyl-carrier-protein] reductase (NADH) (n-C16:1) (EAR161x), EC 1.3.1.9
   H+ + NADH + Trans-3-cis-9-palmitoleoyl-[acyl-carrier protein] => Cis-hexadec-9-enoyl-[acyl-carrier protein] (n-C16:1) + NAD+  (cytosol)

28. 3-oxoacyl-[acyl-carrier-protein] synthase (n-C18:1) (3OAS181), EC 2.3.1.179
   H+ + Cis-hexadec-9-enoyl-[acyl-carrier protein] (n-C16:1) + Malonyl-[acyl-carrier protein] => 3-oxo-cis-vacc-11-enoyl-[acyl-carrier protein] + Acyl carrier protein + CO2  (cytosol)
   Genes: WP_012004449.1 or WP_012004452.1 or WP_012141991.1 or WP_012142105.1 or WP_041422167.1

29. 3-oxoacyl-[acyl-carrier-protein] reductase (n-C18:1) (3OAR181), EC 1.1.1.100
   3-oxo-cis-vacc-11-enoyl-[acyl-carrier protein] + H+ + NADPH => (R)-3-hydroxy-cis-vacc-11-enoyl-[acyl-carrier protein] + NADP+  (cytosol)
   Genes: WP_012141826.1 or WP_012141954.1 or WP_012142527.1 or WP_012142923.1 or WP_012142962.1

30. 3-hydroxyacyl-[acyl-carrier-protein] dehydratase (n-C18:1) (3HAD181), EC 4.2.1.61
   (R)-3-hydroxy-cis-vacc-11-enoyl-[acyl-carrier protein] => H2O + Trans-3-cis-11-vacceoyl-[acyl-carrier protein]  (cytosol)
   Genes: WP_012142810.1 or WP_012143484.1

31. Enoyl-[acyl-carrier-protein] reductase (NADPH) (n-C18:1) (EAR181y), EC 1.3.1.10
   H+ + NADPH + Trans-3-cis-11-vacceoyl-[acyl-carrier protein] => NADP+ + Cis-octadec-11-enoyl-[acyl-carrier protein] (n-C18:1)  (cytosol)

32. Acyl-[acyl-carrier-protein] synthetase (n-C14:0) (AACPS1), EC 6.2.1.20
   Acyl carrier protein + ATP + Tetradecanoate (n-C14:0) => AMP + Myristoyl-ACP (n-C14:0ACP) + Diphosphate  (cytosol)
   Genes: WP_012144672.1 or (WP_011496723.1 and WP_012004461.1)

33. 3-oxoacyl-[acyl-carrier-protein] synthase (n-C16:0) (3OAS160), EC 2.3.1.86
   H+ + Malonyl-[acyl-carrier protein] + Myristoyl-ACP (n-C14:0ACP) => 3-Oxohexadecanoyl-[acyl-carrier protein] + Acyl carrier protein + CO2  (cytosol)
   Genes: WP_012004449.1 or WP_012004452.1 or WP_012141991.1 or WP_012142105.1 or WP_041422167.1

34. 3-oxoacyl-[acyl-carrier-protein] reductase (n-C16:0) (3OAR160), EC 2.3.1.86
   3-Oxohexadecanoyl-[acyl-carrier protein] + H+ + NADPH <=> R-3-hydroxypalmitoyl-[acyl-carrier protein] + NADP+  (cytosol)
   Genes: WP_012141826.1 or WP_012141954.1 or WP_012142527.1 or WP_012142923.1 or WP_012142962.1

35. 3-hydroxyacyl-[acyl-carrier-protein] dehydratase (n-C16:0) (3HAD160), EC 4.2.1.59
   R-3-hydroxypalmitoyl-[acyl-carrier protein] => H2O + Trans-Hexadec-2-enoyl-[acyl-carrier protein]  (cytosol)
   Genes: WP_012142810.1 or WP_012143484.1

36. Enoyl-[acyl-carrier-protein] reductase (NADH) (n-C16:0) (EAR160x), EC 1.3.1.9
   H+ + NADH + Trans-Hexadec-2-enoyl-[acyl-carrier protein] => NAD+ + Palmitoyl-ACP (n-C16:0ACP)  (cytosol)

37. 3-oxoacyl-[acyl-carrier-protein] synthase (n-C18:0) (3OAS180), EC 2.3.1.41
   H+ + Malonyl-[acyl-carrier protein] + Palmitoyl-ACP (n-C16:0ACP) => 3-Oxooctadecanoyl-[acyl-carrier protein] + Acyl carrier protein + CO2  (cytosol)
   Genes: WP_012004449.1 or WP_012004452.1 or WP_012141991.1 or WP_012142105.1 or WP_041422167.1

38. 3-oxoacyl-[acyl-carrier-protein] reductase (n-C18:0) (3OAR180), EC 1.1.1.100
   3-Oxooctadecanoyl-[acyl-carrier protein] + H+ + NADPH <=> (R)-3-Hydroxyoctadecanoyl-[acyl-carrier protein] + NADP+  (cytosol)
   Genes: WP_012141826.1 or WP_012141954.1 or WP_012142527.1 or WP_012142923.1 or WP_012142962.1

39. 3-hydroxyacyl-[acyl-carrier-protein] dehydratase (n-C18:0) (3HAD180), EC 4.2.1.61
   (R)-3-Hydroxyoctadecanoyl-[acyl-carrier protein] => H2O + Trans-octadec-2-enoyl-[acyl-carrier protein]  (cytosol)
   Genes: WP_012142810.1 or WP_012143484.1

40. Enoyl-[acyl-carrier-protein] reductase (NADH) (n-C18:0) (EAR180x), EC 1.3.1.9
   H+ + NADH + Trans-octadec-2-enoyl-[acyl-carrier protein] => NAD+ + Octadecanoyl-ACP (n-C18:0ACP)  (cytosol)

41. Acyl-[acyl-carrier-protein] synthetase  (n-C14:1) (AACPS2), EC 6.2.1.20
   Acyl carrier protein + ATP + Tetradecenoate (n-C14:1) => AMP + Diphosphate + Cis-tetradec-7-enoyl-[acyl-carrier protein] (n-C14:1)  (cytosol)
   Genes: WP_012144672.1 or (WP_011496723.1 and WP_012004461.1)

42. Fatty-acyl-ACP hydrolase (FA141ACPHi), EC 3.1.2.14
   H2O + Cis-tetradec-7-enoyl-[acyl-carrier protein] (n-C14:1) => Acyl carrier protein + H+ + Tetradecenoate (n-C14:1)  (cytosol)
   Genes: WP_012143232.1

43. Acyl-[acyl-carrier-protein] synthetase  (n-C16:0) (AACPS3), EC 6.2.1.20
   Acyl carrier protein + ATP + Hexadecanoate (n-C16:0) => AMP + Palmitoyl-ACP (n-C16:0ACP) + Diphosphate  (cytosol)
   Genes: WP_012144672.1 or (WP_011496723.1 and WP_012004461.1)

44. Fatty-acyl-ACP hydrolase (FA160ACPHi), EC 3.1.2.14
   H2O + Palmitoyl-ACP (n-C16:0ACP) => Acyl carrier protein + H+ + Hexadecanoate (n-C16:0)  (cytosol)
   Genes: WP_012143232.1

45. Acyl-[acyl-carrier-protein] synthetase  (n-C16:1) (AACPS4)
   Acyl carrier protein + ATP + Hexadecenoate (n-C16:1) => AMP + Cis-hexadec-9-enoyl-[acyl-carrier protein] (n-C16:1) + Diphosphate  (cytosol)
   Genes: WP_012144672.1 or (WP_011496723.1 and WP_012004461.1)

46. Fatty-acyl-ACP hydrolase (FA161ACPHi), EC 3.1.2.14
   H2O + Cis-hexadec-9-enoyl-[acyl-carrier protein] (n-C16:1) => Acyl carrier protein + H+ + Hexadecenoate (n-C16:1)  (cytosol)
   Genes: WP_012143232.1

47. Acyl-[acyl-carrier-protein] synthetase  (n-C18:1) (AACPS5)
   Acyl carrier protein + ATP + Octadecenoate (n-C18:1) => AMP + Cis-octadec-11-enoyl-[acyl-carrier protein] (n-C18:1) + Diphosphate  (cytosol)
   Genes: WP_012144672.1 or (WP_011496723.1 and WP_012004461.1)

48. Acyl-[acyl-carrier-protein] synthetase  (n-C18:0) (AACPS6), EC 6.2.1.20
   Acyl carrier protein + ATP + Octadecanoate (n-C18:0) => AMP + Octadecanoyl-ACP (n-C18:0ACP) + Diphosphate  (cytosol)
   Genes: WP_012144672.1 or (WP_011496723.1 and WP_012004461.1)

49. Acyl-[acyl-carrier-protein] synthetase  (n-C12:0) (AACPS7), EC 6.2.1.
   Acyl carrier protein + ATP + Dodecanoate (n-C12:0) => AMP + Dodecanoyl-ACP (n-C12:0ACP) + Diphosphate  (cytosol)
   Genes: WP_012144672.1 or (WP_011496723.1 and WP_012004461.1)

50. 3-oxoacyl-[acyl-carrier-protein] synthase (n-C14:0) (3OAS140), EC 2.3.1.86
   Dodecanoyl-ACP (n-C12:0ACP) + H+ + Malonyl-[acyl-carrier protein] => 3-Oxotetradecanoyl-[acyl-carrier protein] + Acyl carrier protein + CO2  (cytosol)
   Genes: WP_012004449.1 or WP_012004452.1 or WP_012141991.1 or WP_012142105.1 or WP_041422167.1

51. 3-oxoacyl-[acyl-carrier-protein] reductase (n-C14:0) (3OAR140), EC 2.3.1.86
   3-Oxotetradecanoyl-[acyl-carrier protein] + H+ + NADPH <=> (R)-3-Hydroxytetradecanoyl-[acyl-carrier protein] + NADP+  (cytosol)
   Genes: WP_012141826.1 or WP_012141954.1 or WP_012142527.1 or WP_012142923.1 or WP_012142962.1

52. 3-hydroxyacyl-[acyl-carrier-protein] dehydratase (n-C14:0) (3HAD140), EC 4.2.1.59
   (R)-3-Hydroxytetradecanoyl-[acyl-carrier protein] => H2O + Trans-Tetradec-2-enoyl-[acyl-carrier protein]  (cytosol)
   Genes: WP_012142810.1 or WP_012143484.1

53. Enoyl-[acyl-carrier-protein] reductase (NADPH) (n-C14:0) (EAR140y), EC 2.3.1.86
   H+ + NADPH + Trans-Tetradec-2-enoyl-[acyl-carrier protein] => Myristoyl-ACP (n-C14:0ACP) + NADP+  (cytosol)

54. Fatty-acyl-ACP hydrolase (FA140ACPHi), EC 3.1.2.14
   H2O + Myristoyl-ACP (n-C14:0ACP) => Acyl carrier protein + H+ + Tetradecanoate (n-C14:0)  (cytosol)
   Genes: WP_012143232.1

55. Acyl-[acyl-carrier-protein] synthetase  (n-C10:0) (AACPS8), EC 6.2.1.20
   Acyl carrier protein + ATP + Decanoate (n-C10:0) => AMP + Decanoyl-ACP (n-C10:0ACP) + Diphosphate  (cytosol)
   Genes: WP_012144672.1 or (WP_011496723.1 and WP_012004461.1)

56. 3-oxoacyl-[acyl-carrier-protein] synthase (n-C12:0) (3OAS120), EC 2.3.1.86
   Decanoyl-ACP (n-C10:0ACP) + H+ + Malonyl-[acyl-carrier protein] => 3-Oxododecanoyl-[acyl-carrier protein] + Acyl carrier protein + CO2  (cytosol)
   Genes: WP_012004449.1 or WP_012004452.1 or WP_012141991.1 or WP_012142105.1 or WP_041422167.1

57. 3-oxoacyl-[acyl-carrier-protein] reductase (n-C12:0) (3OAR120), EC 2.3.1.86
   3-Oxododecanoyl-[acyl-carrier protein] + H+ + NADPH <=> (R)-3-Hydroxydodecanoyl-[acyl-carrier protein] + NADP+  (cytosol)
   Genes: WP_012141826.1 or WP_012141954.1 or WP_012142527.1 or WP_012142923.1 or WP_012142962.1

58. 3-hydroxyacyl-[acyl-carrier-protein] dehydratase (n-C12:0) (3HAD120), EC 4.2.1.59
   (R)-3-Hydroxydodecanoyl-[acyl-carrier protein] => H2O + Trans-Dodec-2-enoyl-[acyl-carrier protein]  (cytosol)
   Genes: WP_012142810.1 or WP_012143484.1

59. Enoyl-[acyl-carrier-protein] reductase (NADH) (n-C12:0) (EAR120x), EC 2.3.1.-
   H+ + NADH + Trans-Dodec-2-enoyl-[acyl-carrier protein] => Dodecanoyl-ACP (n-C12:0ACP) + NAD+  (cytosol)

60. Fatty-acyl-ACP hydrolase (FA120ACPHi), EC 3.1.2.21
   Dodecanoyl-ACP (n-C12:0ACP) + H2O => Acyl carrier protein + Dodecanoate (n-C12:0) + H+  (cytosol)
   Genes: WP_012143232.1

61. Acyl-[acyl-carrier-protein] synthetase  (n-C8:0) (AACPS9), EC 6.2.1.
   Acyl carrier protein + ATP + Octanoate (n-C8:0) => AMP + Octanoyl-ACP (n-C8:0ACP) + Diphosphate  (cytosol)
   Genes: WP_012144672.1 or (WP_011496723.1 and WP_012004461.1)

62. Fatty-acyl-ACP hydrolase (FA80ACPHi), EC 3.1.2.21
   H2O + Octanoyl-ACP (n-C8:0ACP) => Acyl carrier protein + H+ + Octanoate (n-C8:0)  (cytosol)
   Genes: WP_012143232.1

63. Fatty-acyl-ACP hydrolase (FA100ACPHi), EC 3.1.2.21
   Decanoyl-ACP (n-C10:0ACP) + H2O => Acyl carrier protein + Decanoate (n-C10:0) + H+  (cytosol)
   Genes: WP_012143232.1

64. D-alanine-D-alanine ligase (reversible) (ALAALAr), EC 6.3.2.4
   2 D-Alanine + ATP <=> ADP + D-Alanyl-D-alanine + H+ + Phosphate  (cytosol)
   Genes: WP_012142266.1

65. UDP-N-acetylmuramoyl-L-alanyl-D-glutamyl-meso-2,6-diaminopimeloyl-D-alanyl-D-alanine synthetase (UGMDDS), EC 6.3.2.10
   D-Alanyl-D-alanine + ATP + UDP-N-acetylmuramoyl-L-alanyl-D-gamma-glutamyl-meso-2,6-diaminopimelate => ADP + H+ + Phosphate + UDP-N-acetylmuramoyl-L-alanyl-D-glutamyl-meso-2,6-diaminopimeloyl-D-alanyl-D-alanine  (cytosol)
   Genes: WP_012140756.1

66. Phospho-N-acetylmuramoyl-pentapeptide-transferase (meso-2,6-diaminopimelate) (PAPPT3), EC 2.7.8.13
   Undecaprenyl phosphate + UDP-N-acetylmuramoyl-L-alanyl-D-glutamyl-meso-2,6-diaminopimeloyl-D-alanyl-D-alanine => Undecaprenyl-diphospho-N-acetylmuramoyl-L-alanyl-D-glutamyl-meso-2,6-diaminopimeloyl-D-alanyl-D-alanine + UMP  (cytosol)
   Genes: WP_012140757.1

67. UDP-N-acetylglucosamine-N-acetylmuramyl-(pentapeptide)pyrophosphoryl-undecaprenol N-acetylglucosamine transferase (UAGPT3), EC 2.4.1.227
   UDP-N-acetyl-D-glucosamine + Undecaprenyl-diphospho-N-acetylmuramoyl-L-alanyl-D-glutamyl-meso-2,6-diaminopimeloyl-D-alanyl-D-alanine => H+ + Undecaprenyl-diphospho-N-acetylmuramoyl-(N-acetylglucosamine)-L-ala-D-glu-meso-2,6-diaminopimeloyl-D-ala-D-ala + UDP  (cytosol)
   Genes: WP_012140760.1

68. Fatty-acid-CoA ligase (decanoate transport via vectoral Co-A coupling) (FACOAL100t2pp)
   ATP [cytosol] + CoA [cytosol] + Decanoate (n-C10:0) [periplasm] + H+ [periplasm] => AMP [cytosol] + Decanoyl-CoA (n-C10:0CoA) [cytosol] + H+ [cytosol] + Diphosphate [cytosol]
   Genes: WP_012142014.1 or WP_012142863.1

69. Fatty-acid-CoA thioesterase (decanoate) (FACOAE100), EC 3.1.2.2
   Decanoyl-CoA (n-C10:0CoA) + H2O => CoA + Decanoate (n-C10:0) + H+  (cytosol)
   Genes: WP_012141813.1

70. Fatty-acid-CoA ligase (dodecanoate transport via vectoral Co-A coupling) (FACOAL120t2pp)
   ATP [cytosol] + CoA [cytosol] + Dodecanoate (n-C12:0) [periplasm] + H+ [periplasm] => AMP [cytosol] + Dodecanoyl-CoA (n-C12:0CoA) [cytosol] + H+ [cytosol] + Diphosphate [cytosol]
   Genes: WP_012142014.1 or WP_012142863.1

71. Fatty-acid-CoA thioesterase (dodecanoate) (FACOAE120), EC 3.1.2.2
   Dodecanoyl-CoA (n-C12:0CoA) + H2O => CoA + Dodecanoate (n-C12:0) + H+  (cytosol)
   Genes: WP_012141813.1

72. Fatty-acid-CoA ligase (tetradecanoate transport via vectoral Co-A coupling) (FACOAL140t2pp)
   ATP [cytosol] + CoA [cytosol] + H+ [periplasm] + Tetradecanoate (n-C14:0) [periplasm] => AMP [cytosol] + H+ [cytosol] + Diphosphate [cytosol] + Tetradecanoyl-CoA (n-C14:0CoA) [cytosol]
   Genes: WP_012142014.1 or WP_012142863.1

73. Fatty-acid-CoA thioesterase (tetradecanoate) (FACOAE140), EC 3.1.2.2
   H2O + Tetradecanoyl-CoA (n-C14:0CoA) => CoA + H+ + Tetradecanoate (n-C14:0)  (cytosol)
   Genes: WP_012141813.1 or WP_012142959.1

74. Fatty-acid-CoA ligase (tetradecenoate transport via vectoral Co-A coupling) (FACOAL141t2pp)
   ATP [cytosol] + CoA [cytosol] + H+ [periplasm] + Tetradecenoate (n-C14:1) [periplasm] => AMP [cytosol] + H+ [cytosol] + Diphosphate [cytosol] + Tetradecenoyl-CoA (n-C14:1CoA) [cytosol]
   Genes: WP_012142863.1

75. Fatty-acid-CoA thioesterase (tetradecenoate) (FACOAE141)
   H2O + Tetradecenoyl-CoA (n-C14:1CoA) => CoA + H+ + Tetradecenoate (n-C14:1)  (cytosol)
   Genes: WP_012141813.1

76. Fatty-acid-CoA ligase (hexadecanoate transport via vectoral Co-A coupling) (FACOAL160t2pp)
   ATP [cytosol] + CoA [cytosol] + H+ [periplasm] + Hexadecanoate (n-C16:0) [periplasm] => AMP [cytosol] + H+ [cytosol] + Palmitoyl-CoA (n-C16:0CoA) [cytosol] + Diphosphate [cytosol]
   Genes: WP_012142014.1 or WP_012142863.1

77. Fatty-acid-CoA thioesterase (hexadecanoate) (FACOAE160), EC 3.1.2.22
   H2O + Palmitoyl-CoA (n-C16:0CoA) => CoA + H+ + Hexadecanoate (n-C16:0)  (cytosol)
   Genes: WP_012141813.1 or WP_012142959.1

78. Fatty-acid-CoA ligase (hexadecenoate transport via vectoral Co-A coupling) (FACOAL161t2pp)
   ATP [cytosol] + CoA [cytosol] + H+ [periplasm] + Hexadecenoate (n-C16:1) [periplasm] => AMP [cytosol] + H+ [cytosol] + Hexadecenoyl-CoA (n-C16:1CoA) [cytosol] + Diphosphate [cytosol]
   Genes: WP_012142863.1

79. Fatty-acid-CoA thioesterase (hexadecenoate) (FACOAE161)
   H2O + Hexadecenoyl-CoA (n-C16:1CoA) => CoA + H+ + Hexadecenoate (n-C16:1)  (cytosol)
   Genes: WP_012141813.1 or WP_012142959.1

80. Fatty-acid-CoA ligase (octadecanoate transport via vectoral Co-A coupling) (FACOAL180t2pp)
   ATP [cytosol] + CoA [cytosol] + H+ [periplasm] + Octadecanoate (n-C18:0) [periplasm] => AMP [cytosol] + H+ [cytosol] + Diphosphate [cytosol] + Stearoyl-CoA (n-C18:0CoA) [cytosol]
   Genes: WP_012142863.1

81. Fatty-acid-CoA thioesterase (octadecanoate) (FACOAE180), EC 3.1.2.2
   H2O + Stearoyl-CoA (n-C18:0CoA) => CoA + H+ + Octadecanoate (n-C18:0)  (cytosol)
   Genes: WP_012141813.1

82. Fatty-acid-CoA ligase (octadecenoate transport via vectoral Co-A coupling) (FACOAL181t2pp)
   ATP [cytosol] + CoA [cytosol] + H+ [periplasm] + Octadecenoate (n-C18:1) [periplasm] => AMP [cytosol] + H+ [cytosol] + Octadecenoyl-CoA (n-C18:1CoA) [cytosol] + Diphosphate [cytosol]
   Genes: WP_012142863.1

83. Fatty-acid-CoA thioesterase (octadecenoate) (FACOAE181)
   H2O + Octadecenoyl-CoA (n-C18:1CoA) => CoA + H+ + Octadecenoate (n-C18:1)  (cytosol)
   Genes: WP_012141813.1

84. Fatty-acid-CoA ligase (hexanoate transport via vectoral Co-A coupling) (FACOAL60t2pp)
   ATP [cytosol] + CoA [cytosol] + H+ [periplasm] + Hexanoate (n-C6:0) [periplasm] => AMP [cytosol] + H+ [cytosol] + Hexanoyl-CoA (n-C6:0CoA) [cytosol] + Diphosphate [cytosol]
   Genes: WP_012142014.1 or WP_012142863.1

85. Fatty-acid-CoA thioesterase (hexanoate) (FACOAE60)
   H2O + Hexanoyl-CoA (n-C6:0CoA) => CoA + H+ + Hexanoate (n-C6:0)  (cytosol)
   Genes: WP_012141813.1

86. Fatty-acid-CoA ligase (octanoate transport via vectoral Co-A coupling) (FACOAL80t2pp)
   ATP [cytosol] + CoA [cytosol] + H+ [periplasm] + Octanoate (n-C8:0) [periplasm] => AMP [cytosol] + H+ [cytosol] + Octanoyl-CoA (n-C8:0CoA) [cytosol] + Diphosphate [cytosol]
   Genes: WP_012142014.1 or WP_012142863.1

87. Fatty-acid-CoA thioesterase (octanoate) (FACOAE80)
   H2O + Octanoyl-CoA (n-C8:0CoA) => CoA + H+ + Octanoate (n-C8:0)  (cytosol)
   Genes: WP_012141813.1

88. Glucosamine-1-phosphate N-acetyltransferase (G1PACT), EC 2.3.1.157
   Acetyl-CoA + D-Glucosamine 1-phosphate => N-Acetyl-D-glucosamine 1-phosphate + CoA + H+  (cytosol)
   Genes: WP_012143436.1 or WP_012144813.1

89. UDP-N-acetylglucosamine diphosphorylase (UAGDP), EC 2.7.7.23
   N-Acetyl-D-glucosamine 1-phosphate + H+ + UTP => Diphosphate + UDP-N-acetyl-D-glucosamine  (cytosol)
   Genes: WP_012143436.1 or WP_012144813.1

90. UDP-N-acetylglucosamine:undecaprenylphosphate N-acetylglucosamine -1-phosphate transferase (ACGAMT)
   UDP-N-acetyl-D-glucosamine + Undecaprenyl phosphate => UMP + Undecaprenyl diphospho N-acetyl-glucosamine  (cytosol)
   Genes: WP_012143365.1

91. UDP-N-acetylglucosamine 1-carboxyvinyltransferase (UAGCVT), EC 2.5.1.7
   Phosphoenolpyruvate + UDP-N-acetyl-D-glucosamine => Phosphate + UDP-N-acetyl-3-O-(1-carboxyvinyl)-D-glucosamine  (cytosol)
   Genes: WP_012141087.1

92. UDP-N-acetylenolpyruvoylglucosamine reductase (UAPGR), EC 1.3.1.98
   H+ + NADPH + UDP-N-acetyl-3-O-(1-carboxyvinyl)-D-glucosamine => NADP+ + UDP-N-acetylmuramate  (cytosol)
   Genes: WP_012144664.1

93. UDP-N-acetylmuramoyl-L-alanine synthetase (UAMAS), EC 6.3.2.8
   L-Alanine + ATP + UDP-N-acetylmuramate => ADP + H+ + Phosphate + UDP-N-acetylmuramoyl-L-alanine  (cytosol)
   Genes: WP_012140761.1

94. UDP-N-acetylmuramoyl-L-alanyl-D-glutamate synthetase (UAMAGS), EC 6.3.2.9
   ATP + D-Glutamate + UDP-N-acetylmuramoyl-L-alanine => ADP + H+ + Phosphate + UDP-N-acetylmuramoyl-L-alanyl-D-glutamate  (cytosol)
   Genes: WP_012140758.1

95. UDP-N-acetylmuramoyl-L-alanyl-D-glutamyl-meso-2,6-diaminopimelate synthetase (UAAGDS), EC 6.3.2.13
   Meso-2,6-Diaminoheptanedioate + ATP + UDP-N-acetylmuramoyl-L-alanyl-D-glutamate => ADP + H+ + Phosphate + UDP-N-acetylmuramoyl-L-alanyl-D-gamma-glutamyl-meso-2,6-diaminopimelate  (cytosol)
   Genes: WP_012140755.1

96. Glucose-1-phosphate thymidylyltransferase (G1PTT), EC 2.7.7.24
   DTTP + D-Glucose 1-phosphate + H+ => DTDPglucose + Diphosphate  (cytosol)
   Genes: WP_012143292.1 or WP_012143347.1

97. DTDPglucose 4,6-dehydratase (TDPGDH), EC 4.2.1.46
   DTDPglucose => DTDP-4-dehydro-6-deoxy-D-glucose + H2O  (cytosol)
   Genes: WP_012004246.1 or WP_012143327.1 or WP_041421691.1

98. DTDP-4-dehydrorhamnose 3,5-epimerase (TDPDRE), EC 5.1.3.13
   DTDP-4-dehydro-6-deoxy-D-glucose => DTDP-4-dehydro-6-deoxy-L-mannose  (cytosol)
   Genes: WP_012004247.1 or WP_012143346.1

99. DTDP-4-dehydrorhamnose reductase (TDPDRR), EC 1.1.1.133
   DTDP-4-dehydro-6-deoxy-L-mannose + H+ + NADPH => DTDP-L-rhamnose + NADP+  (cytosol)
   Genes: WP_012004245.1 or WP_012143345.1

100. UTP-glucose-1-phosphate uridylyltransferase (irreversible) (GALUi), EC 2.7.7.9
   D-Glucose 1-phosphate + H+ + UTP => Diphosphate + UDPglucose  (cytosol)
   Genes: WP_012143268.1

101. UDPglucose 6-dehydrogenase (UDPGD), EC 1.1.1.22
   H2O + 2 NAD+ + UDPglucose => 3 H+ + 2 NADH + UDP-D-glucuronate  (cytosol)
   Genes: WP_012141266.1

102. Glutamine-fructose-6-phosphate transaminase (GF6PTA), EC 2.6.1.16
   D-Fructose 6-phosphate + L-Glutamine => D-Glucosamine 6-phosphate + L-Glutamate  (cytosol)
   Genes: WP_012144810.1

103. Phosphoglucosamine mutase (PGAMT), EC 5.4.2.10
   D-Glucosamine 1-phosphate <=> D-Glucosamine 6-phosphate  (cytosol)
   Genes: WP_012142676.1 or WP_086022453.1

104. Glutamate racemase (GLUR), EC 5.1.1.3
   D-Glutamate <=> L-Glutamate  (cytosol)
   Genes: WP_041421869.1

105. Myo-inositol 1-phosphatase (MI1PP), EC 3.1.3.25
   H2O + 1D-myo-Inositol 1-phosphate => Myo-Inositol + Phosphate  (cytosol)
   Genes: WP_012143212.1

106. Phospholipase A (phosphatidylglycerol) (PLIPA1)
   H2O + 0.02 Phosphatidylglycerol (Ecoli) => H+ + 0.36 Hexadecanoate (n-C16:0) + 0.07 Hexadecenoate (n-C16:1) + 0.5 Octadecenoate (n-C18:1) + 0.02 Tetradecanoate (n-C14:0) + 0.05 Tetradecenoate (n-C14:1) + 0.02 Acyl-glycerophosphoglycerol (E.coli)  (cytosol)

107. Lysophospholipase L (acyl-glycerophosphoglycerol) (LPLIPA1)
   H2O + 0.02 Acyl-glycerophosphoglycerol (E.coli) => Glycerophosphoglycerol + H+ + 0.36 Hexadecanoate (n-C16:0) + 0.07 Hexadecenoate (n-C16:1) + 0.5 Octadecenoate (n-C18:1) + 0.02 Tetradecanoate (n-C14:0) + 0.05 Tetradecenoate (n-C14:1)  (cytosol)
   Genes: WP_012004227.1

108. Phosphlipase A (phosphatidylethanolamine) (PLIPA2)
   H2O + 0.02 Phosphatidylethanolamine (ecoli) => H+ + 0.36 Hexadecanoate (n-C16:0) + 0.07 Hexadecenoate (n-C16:1) + 0.5 Octadecenoate (n-C18:1) + 0.02 Tetradecanoate (n-C14:0) + 0.05 Tetradecenoate (n-C14:1) + 0.02 Acyl-glycerophosphoethanolamine (E.coli)  (cytosol)

109. Lysophospholipase L (acyl-glycerophosphoethanolamine) (LPLIPA2)
   H2O + 0.02 Acyl-glycerophosphoethanolamine (E.coli) => Sn-Glycero-3-phosphoethanolamine + H+ + 0.36 Hexadecanoate (n-C16:0) + 0.07 Hexadecenoate (n-C16:1) + 0.5 Octadecenoate (n-C18:1) + 0.02 Tetradecanoate (n-C14:0) + 0.05 Tetradecenoate (n-C14:1)  (cytosol)
   Genes: WP_012004227.1

110. Undecaprenyl-diphosphatase (UDCPDP)
   H2O + Undecaprenyl diphosphate => H+ + Phosphate + Undecaprenyl phosphate  (cytosol)
   Genes: WP_012141427.1 or WP_012144487.1

111. Undecaprenyl phosphate 4-amino-4-deoxy L-arabinose synthase (UPLA4NT)
   Undecaprenyl phosphate + Uridine 5''-diphospho-{beta}-4-deoxy-4-amino-L-arabinose => Undecaprenyl phosphate-4-amino-4-deoxy-L-arabinose + UDP  (cytosol)
   Genes: WP_012141272.1

112. Undecaprenyl-diphosphatase (periplasm) (UDCPDPex)
   H2O + Undecaprenyl diphosphate => H+ + Phosphate + Undecaprenyl phosphate  (extracellular space)
   Genes: WP_012141427.1

113. Undecaprenyl-diphosphatase (periplasm) (UDCPDPpp)
   H2O + Undecaprenyl diphosphate => H+ + Phosphate + Undecaprenyl phosphate  (periplasm)
   Genes: WP_012141427.1 or WP_012144487.1

114. UDPgalactopyranose mutase (UDPGALM), EC 5.4.99.9
   UDPgalactose => UDP-D-galacto-1,4-furanose  (cytosol)

115. GDP-mannose phyrophosphatase (GDPMNP), EC 3.6.1.21
   GDP-D-mannose + H2O => GMP + 2 H+ + D-Mannose 1-phosphate  (cytosol)

116. Mannose-1-phosphate guanylyltransferase (GDP) (MAN1PT2), EC 2.7.7.22
   GDP + H+ + D-Mannose 1-phosphate => GDP-D-mannose + Phosphate  (cytosol)
   Genes: WP_012141316.1 or WP_012143436.1

Genes: WP_012142810.1, WP_012143484.1, WP_012141826.1, WP_012141954.1, WP_012142527.1, WP_012142923.1, WP_012142962.1, WP_012004449.1, WP_012004452.1, WP_012141991.1, WP_012142105.1, WP_041422167.1, WP_012144672.1, WP_011496723.1, WP_012004461.1, WP_012143365.1, WP_012142266.1, WP_012143232.1, WP_012141813.1, WP_012142959.1, WP_012142014.1, WP_012142863.1, WP_012143436.1, WP_012144813.1, WP_012143292.1, WP_012143347.1, WP_012143268.1, WP_012144810.1, WP_041421869.1, WP_012004227.1, WP_012141316.1, WP_012143212.1, WP_012140757.1, WP_012142676.1, WP_086022453.1, WP_012004247.1, WP_012143346.1, WP_012004245.1, WP_012143345.1, WP_012004246.1, WP_012143327.1, WP_041421691.1, WP_012140755.1, WP_012141087.1, WP_012140760.1, WP_012140758.1, WP_012140761.1, WP_012144664.1, WP_012141427.1, WP_012144487.1, WP_012141266.1, WP_012140756.1, WP_012141272.1